Hydrogen sulfide biosynthesis in Adhaeribacter arboris

Class: Sulfur metabolism. Proteins placed by automatic annotation (unreviewed entries).

Sub-pathway: sulfite from sulfate
Step 2 of 3: adenylyl-sulfate kinase (EC 2.7.1.25). Genes: cysC (AHMF7605_00425, A0A2T2Y997)
  adenosine 5'-phosphosulfate + ATP = 3'-phosphoadenylyl sulfate + ADP + H(+) [RHEA:24152]
